A KEGG organism pathway
Organism: Bidens hawaiensis (Eukaryotes > Plants > Eudicots > Daisy family)
Projected from a reference pathway through KEGG orthologs, so not all of it need apply to this organism.
Only part of this genome's gene assignments is listed here.

Reaction sequence 1
Step 1: beta-D-Glucose 6-phosphate => D-Glucono-1,5-lactone 6-phosphate. beta-D-Glucose 6-phosphate + NADP+ <=> D-Glucono-1,5-lactone 6-phosphate + NADPH + H+ (R02736, EC 1.1.1.363, 1.1.1.49). Catalysed by glucose-6-phosphate 1-dehydrogenase: 143534562. Alternatively: beta-D-Glucose 6-phosphate + NAD+ <=> D-Glucono-1,5-lactone 6-phosphate + NADH + H+ (R10907, EC 1.1.1.363). Catalysed by glucose-6-phosphate 1-dehydrogenase: 143534562.
Step 2: D-Glucono-1,5-lactone 6-phosphate => 6-Phospho-D-gluconate. D-Glucono-1,5-lactone 6-phosphate + H2O <=> 6-Phospho-D-gluconate (R02035, EC 3.1.1.31). Catalysed by 6-phosphogluconolactonase: 143595289, 143599688.
Step 3: 6-Phospho-D-gluconate => D-Ribulose 5-phosphate. 6-Phospho-D-gluconate + NADP+ <=> D-Ribulose 5-phosphate + CO2 + NADPH + H+ (R01528, EC 1.1.1.44). Catalysed by 6-phosphogluconate dehydrogenase: 143549646. Alternatively: 6-Phospho-D-gluconate + NAD+ <=> D-Ribulose 5-phosphate + CO2 + NADH + H+ (R10221, EC 1.1.1.343). Catalysed by 6-phosphogluconate dehydrogenase: 143549646.

Reaction sequence 2 (genes listed for only part of it)
Step 1: beta-D-Glucose 6-phosphate => D-Glucono-1,5-lactone 6-phosphate. Reaction R02736 (143534562), as in step 1 of reaction sequence 1. Alternatively: Reaction R10907 (143534562), as in step 1 of reaction sequence 1.
Step 2: D-Glucono-1,5-lactone 6-phosphate => 6-Phospho-D-gluconate. Reaction R02035 (143595289, 143599688), as in step 2 of reaction sequence 1.
Step 3: 6-Phospho-D-gluconate => D-Ribulose 5-phosphate. Reaction R01528 (143549646), as in step 3 of reaction sequence 1. Alternatively: Reaction R10221 (143549646), as in step 3 of reaction sequence 1.
Step 4: D-Ribulose 5-phosphate <=> D-Xylulose 5-phosphate. Reaction R01529.
Step 5: From the product of step 3: D-Ribulose 5-phosphate <=> D-Ribose 5-phosphate. Reaction R01056.
Step 6: D-Ribose 5-phosphate + D-Xylulose 5-phosphate <=> Sedoheptulose 7-phosphate + D-Glyceraldehyde 3-phosphate. Sedoheptulose 7-phosphate + D-Glyceraldehyde 3-phosphate <=> D-Ribose 5-phosphate + D-Xylulose 5-phosphate (R01641, EC 2.2.1.1). Catalysed by transketolase: 143595789.
Step 7: Sedoheptulose 7-phosphate + D-Glyceraldehyde 3-phosphate <=> D-Erythrose 4-phosphate + D-Fructose 6-phosphate. Reaction R08575.
Step 8: D-Erythrose 4-phosphate + D-Xylulose 5-phosphate <=> D-Fructose 6-phosphate + D-Glyceraldehyde 3-phosphate. D-Fructose 6-phosphate + D-Glyceraldehyde 3-phosphate <=> D-Erythrose 4-phosphate + D-Xylulose 5-phosphate (R01067, EC 2.2.1.1). Catalysed by transketolase: 143595789.
Step 9: D-Fructose 6-phosphate <=> alpha-D-Glucose 6-phosphate. alpha-D-Glucose 6-phosphate <=> D-Fructose 6-phosphate (R13199, EC 5.3.1.9). Catalysed by glucose-6-phosphate isomerase: 143554947.
Step 10: alpha-D-Glucose 6-phosphate <=> beta-D-Glucose 6-phosphate (R02739, EC 5.3.1.9). Catalysed by glucose-6-phosphate isomerase: 143554947.

Further reactions
  D-Fructose 6-phosphate => D-Fructose 1,6-bisphosphate. ATP + D-Fructose 6-phosphate <=> ADP + D-Fructose 1,6-bisphosphate (R00756, EC 2.7.1.11). Catalysed by 6-phosphofructokinase 1: 143536736, 143555214, 143576157, 143578025, 143608532, 143616454.
  D-Glyceraldehyde 3-phosphate => 3-Phospho-D-glycerate. D-Glyceraldehyde 3-phosphate + NADP+ + H2O <=> 3-Phospho-D-glycerate + NADPH + H+ (R01058, EC 1.2.1.9). Catalysed by glyceraldehyde-3-phosphate dehydrogenase (NADP+): 143576563.
  D-Fructose 6-phosphate <=> D-Fructose 1,6-bisphosphate. Diphosphate + D-Fructose 6-phosphate <=> Orthophosphate + D-Fructose 1,6-bisphosphate (R00764, EC 2.7.1.90). Catalysed by diphosphate-dependent phosphofructokinase: 143561415, 143602457, 143612528.
  D-Fructose 1,6-bisphosphate => D-Fructose 6-phosphate. D-Fructose 1,6-bisphosphate + H2O <=> D-Fructose 6-phosphate + Orthophosphate (R00762, EC 3.1.3.11). Catalysed by fructose-1,6-bisphosphatase I: 143536402, 143546506, 143552875, 143563522, 143564606, 143581791, 143608408.
  alpha-D-Glucose 6-phosphate <=> beta-D-Fructose 6-phosphate (R02740, EC 5.3.1.9). Catalysed by glucose-6-phosphate isomerase: 143554947.
  D-Gluconic acid => 6-Phospho-D-gluconate. ATP + D-Gluconic acid <=> ADP + 6-Phospho-D-gluconate (R01737, EC 2.7.1.12). Catalysed by gluconokinase: 143564352.

The pathway described above: Pentose phosphate pathway - Bidens hawaiensis
KEGG pathway bhw00030
Class: Metabolism > Carbohydrate metabolism

Modules complete in this genome
  Pentose phosphate pathway, oxidative phase, glucose-6P => ribulose-5P (M00006)
  Pentose phosphate pathway, non-oxidative phase, fructose-6P => ribose-5P (M00007)
